Fatty Acid Metabolism in Shewanella colwelliana ATCC 39565
Subsystem of EMBL GEMs Shewanella colwelliana ATCC 39565, a genome-scale metabolic model of Shewanella colwelliana ATCC 39565. It holds 5 reactions and 5 genes.
The model file names no subsystems; reactions are grouped by the subsystem or pathway that their identifiers have in BiGG, VMH, KEGG or MetaCyc, so a group may be only a fragment of its pathway.

reaction | equation | compartment | EC | gene rule | PMID
DESAT16: Palmitoyl CoA desaturase  n C160CoA   n C161CoA | H+ + NADPH + O2 + Palmitoyl-CoA (n-C16:0CoA) => 2 H2O + Hexadecenoyl-CoA (n-C16:1CoA) + NADP+ | cytosol | 1.14.19.1 | WP_028763353.1 | -
DESAT18: Stearoyl CoA desaturase  n C180CoA   n C181CoA | H+ + NADPH + O2 + Stearoyl-CoA (n-C18:0CoA) => 2 H2O + NADP+ + Octadecenoyl-CoA (n-C18:1CoA) | cytosol | 1.14.19.1 | WP_028763353.1 | -
FAO1: Fatty acid oxidation (tetradecanoate) | ATP + 7 CoA + 6 FAD + 6 H2O + 6 NAD+ + Tetradecanoate (n-C14:0) => 7 Acetyl-CoA + AMP + 6 FADH2 + 6 H+ + 6 NADH + Diphosphate | cytosol | - | WP_028762043.1 and WP_028763443.1 and WP_028763444.1 and WP_028764986.1 | -
FAO2: Fatty acid oxidation (n-C16:0) | ATP + 8 CoA + 7 FAD + 7 H2O + Hexadecanoate (n-C16:0) + 7 NAD+ => 8 Acetyl-CoA + AMP + 7 FADH2 + 7 H+ + 7 NADH + Diphosphate | cytosol | - | WP_028762043.1 and WP_028763443.1 and WP_028763444.1 and WP_028764986.1 | -
FAO3: Fatty acid oxidation (octadecanoate) | ATP + 9 CoA + 8 FAD + 8 H2O + 8 NAD+ + Octadecanoate (n-C18:0) => 9 Acetyl-CoA + AMP + 8 FADH2 + 8 H+ + 8 NADH + Diphosphate | cytosol | - | WP_028762043.1 and WP_028763443.1 and WP_028763444.1 and WP_028764986.1 | -